# RNA processing > organelle machinery > ribonuclease activities > exo-/endoribonuclease (RNase J)

Organism: Schrenkiella parvula
Source: MapMan bin assignment (PLAZA 5.0)

Genes assigned to this bin (1):
- Sp2g26510

Identifier: 16.11.1.4
Parent bin: RNA processing > organelle machinery > ribonuclease activities
